Protein ubiquitination in Lichtheimia corymbifera JMRC:FSU:9682

Class: Protein modification. Proteins placed by automatic annotation (unreviewed entries).

Other members. Genes: LCOR_01731.1 (A0A068RIN1), LCOR_02348.1 (A0A068RLZ2), LCOR_03290.1 (A0A068RNG3), LCOR_03118.1 (A0A068RRI1), LCOR_03284.1 (A0A068RRY2), LCOR_05293.1 (A0A068RWC4), LCOR_04742.1 (A0A068RWL6), LCOR_06157.1 (A0A068RXT0), LCOR_06254.1 (A0A068RYK8), LCOR_07077.1 (A0A068S153), LCOR_08095.1 (A0A068S4B6), LCOR_08120.1 (A0A068S5P1), LCOR_10067.1 (A0A068SDA9), LCOR_11173.1 (A0A068SEG6), LCOR_11270.1 (A0A068SES8), LCOR_11292.1 (A0A068SFB9), LCOR_12310.1 (A0A068SJ51)
